Cysteine and methionine metabolism - Pyrus communis (pear)
KEGG pathway pcox00270
Organism: Pyrus communis (pear) (Eukaryotes > Plants > Eudicots > Rose family)
Derived from the reference map by orthology, which does not show that the pathway is active here.
Only part of this genome's gene assignments is listed here.
Class: Metabolism > Amino acid metabolism

Cysteine and methionine are sulfur-containing amino acids. Cysteine is synthesized from serine through different pathways in different organism groups. In bacteria and plants, cysteine is converted from serine (via acetylserine) by transfer of hydrogen sulfide. In animals, methionine-derived homocysteine is used as sulfur source and its condensation product with serine (cystathionine) is converted to cysteine. Cysteine is metabolized to pyruvate in multiple routes. Methionine is an essential amino acid, which animals cannot synthesize. In bacteria and plants, methionine is synthesized from aspartate. S-Adenosylmethionine (SAM), synthesized from methionine and ATP, is a methyl group donor in many important transfer reactions including DNA methylation for regulation of gene expression. SAM may also be used to regenerate methionine in the methionine salvage pathway.

Cysteine biosynthesis, serine => cysteine (module M00021, complete in this genome):
1) L-Serine <=> O-Acetyl-L-serine. L-Serine + Acetyl-CoA <=> O-Acetyl-L-serine + CoA (R00586, EC 2.3.1.30). Catalysed by serine O-acetyltransferase: 137746780.
2) O-Acetyl-L-serine + Hydrogen sulfide => L-Cysteine. O-Acetyl-L-serine + Hydrogen sulfide <=> L-Cysteine + Acetate (R00897, EC 2.5.1.47). Catalysed by cysteine synthase: 137722421, 137737118; L-3-cyanoalanine synthase/ cysteine synthase: 137734919.

Further reactions:
* 5'-Methylthioadenosine => 5-Methylthio-D-ribose. 5'-Methylthioadenosine + H2O <=> Adenine + 5-Methylthio-D-ribose (R01401, EC 3.2.2.16). Catalysed by 5'-methylthioadenosine nucleosidase: 137728011.
* S-Methyl-5-thio-D-ribose 1-phosphate <=> S-Methyl-5-thio-D-ribulose 1-phosphate (R04420, EC 5.3.1.23). Catalysed by methylthioribose-1-phosphate isomerase: 137731926.
* S-Methyl-5-thio-D-ribulose 1-phosphate => 2,3-Diketo-5-methylthiopentyl-1-phosphate. S-Methyl-5-thio-D-ribulose 1-phosphate <=> 2,3-Diketo-5-methylthiopentyl-1-phosphate + H2O (R07392, EC 4.2.1.109). Catalysed by methylthioribulose 1-phosphate dehydratase / enolase-phosphatase E1: 137742752.
* 2,3-Diketo-5-methylthiopentyl-1-phosphate => 1,2-Dihydroxy-5-(methylthio)pent-1-en-3-one. 2,3-Diketo-5-methylthiopentyl-1-phosphate + H2O <=> 1,2-Dihydroxy-5-(methylthio)pent-1-en-3-one + Orthophosphate (R07395, EC 3.1.3.77). Catalysed by methylthioribulose 1-phosphate dehydratase / enolase-phosphatase E1: 137742752.
* 4-Methylthio-2-oxobutanoic acid => L-Methionine. 4-Methylthio-2-oxobutanoic acid + L-Glutamate <=> L-Methionine + 2-Oxoglutarate (R07396, EC 2.6.1.5). Catalysed by tyrosine aminotransferase: TAT7 (137741411).
* 4-Methylthio-2-oxobutanoic acid <=> L-Methionine. L-Glutamine + 4-Methylthio-2-oxobutanoic acid <=> 2-Oxoglutaramate + L-Methionine (R12507, EC 2.6.1.117). Catalysed by L-glutamine---4-(methylsulfanyl)-2-oxobutanoate aminotransferase: 137717941, 137735318.
* 4-Phospho-L-aspartate => L-Aspartate 4-semialdehyde. L-Aspartate 4-semialdehyde + Orthophosphate + NADP+ <=> 4-Phospho-L-aspartate + NADPH + H+ (R02291, EC 1.2.1.11). Catalysed by aspartate-semialdehyde dehydrogenase: 137732357, 137736360.
* L-Cystathionine => L-Homocysteine. L-Cystathionine + H2O <=> L-Homocysteine + Ammonia + Pyruvate (R01286, EC 4.4.1.13). Catalysed by cysteine-S-conjugate beta-lyase: CBL (137745165).
* S-Adenosyl-L-methionine => S-Adenosyl-L-homocysteine. S-Adenosyl-L-methionine + DNA cytosine <=> S-Adenosyl-L-homocysteine + 5-Methylcytosine in DNA (R04858, EC 2.1.1.37). Catalysed by DNA (cytosine-5)-methyltransferase 1: CMT2 (137711061), CMT3 (137716375), 137742238, 137746595, 137747507; DNA (cytosine-5)-methyltransferase 3: 137722701, 137744853.
* S-Adenosyl-L-methionine => 1-Aminocyclopropane-1-carboxylate. S-Adenosyl-L-methionine <=> 1-Aminocyclopropane-1-carboxylate + 5'-Methylthioadenosine (R00179, EC 4.4.1.14). Catalysed by 1-aminocyclopropane-1-carboxylate synthase: 137748841.
* 2-Oxobutanoate <=> (S)-2-Aminobutanoate. (S)-2-Aminobutanoate + 2-Oxoglutarate <=> 2-Oxobutanoate + L-Glutamate (R10991, EC 2.6.1.42). Catalysed by branched-chain amino acid aminotransferase: 137724895, 137729496, 137744730, 137748209.
* (S)-2-Aminobutanoate => gamma-L-Glutamyl-L-2-aminobutyrate. ATP + L-Glutamate + (S)-2-Aminobutanoate <=> ADP + Orthophosphate + gamma-L-Glutamyl-L-2-aminobutyrate (R10993, EC 6.3.2.2). Catalysed by glutamate---cysteine ligase: 137711537.
* gamma-L-Glutamyl-L-2-aminobutyrate => Ophthalmate. ATP + gamma-L-Glutamyl-L-2-aminobutyrate + Glycine <=> ADP + Orthophosphate + Ophthalmate (R10994, EC 6.3.2.3). Catalysed by glutathione synthase: GSH2 (137722733).
* 2-Oxobutanoate <=> (S)-2-Aminobutanoate. L-Alanine + 2-Oxobutanoate <=> Pyruvate + (S)-2-Aminobutanoate (R10992, EC 2.6.1.44). Catalysed by alanine-glyoxylate transaminase / (R)-3-amino-2-methylpropionate-pyruvate transaminase: 137723814, AGT2 (137740145).
* L-Cysteine <=> Pyruvate. L-Cysteine + H2O <=> Hydrogen sulfide + Pyruvate + Ammonia (R00782, EC 4.4.1.13). Catalysed by cysteine-S-conjugate beta-lyase: CBL.
* 3-Sulfino-L-alanine => 3-Sulfinylpyruvate. 3-Sulfino-L-alanine + 2-Oxoglutarate <=> 3-Sulfinylpyruvate + L-Glutamate (R02619, EC 2.6.1.1). Catalysed by aspartate aminotransferase, chloroplastic: ASP5 (137717455); aspartate aminotransferase, mitochondrial: 137707501.
* Mercaptopyruvate => 3-Mercaptolactate. 3-Mercaptolactate + NAD+ <=> Mercaptopyruvate + NADH + H+ (R03104, EC 1.1.1.27). Catalysed by L-lactate dehydrogenase: 137733033.
* Mercaptopyruvate => Pyruvate. Mercaptopyruvate + Thioredoxin <=> Hydrogen sulfide + Pyruvate + Thioredoxin disulfide (R03105, EC 2.8.1.2). Catalysed by thiosulfate/3-mercaptopyruvate sulfurtransferase: 137725379.
* L-Cysteine <=> Mercaptopyruvate. L-Cysteine + 2-Oxoglutarate <=> Mercaptopyruvate + Glutamate (R00896, EC 2.6.1.1). Catalysed by aspartate aminotransferase, chloroplastic: ASP5; aspartate aminotransferase, mitochondrial: 137707501.
* L-Cysteate <=> 3-Sulfopyruvate. L-Cysteate + 2-Oxoglutarate <=> 3-Sulfopyruvate + L-Glutamate (R02433, EC 2.6.1.1). Catalysed by aspartate aminotransferase, chloroplastic: ASP5; aspartate aminotransferase, mitochondrial: 137707501.
* L-Cystine => Thiocysteine. L-Cystine + H2O <=> Pyruvate + Ammonia + Thiocysteine (R02408, EC 4.4.1.13). Catalysed by cysteine-S-conjugate beta-lyase: CBL.
* O-Phospho-L-serine <=> 3-Phosphonooxypyruvate. O-Phospho-L-serine + 2-Oxoglutarate <=> 3-Phosphonooxypyruvate + L-Glutamate (R04173, EC 2.6.1.52). Catalysed by phosphoserine aminotransferase: 137741239.
* 3-Phosphonooxypyruvate <=> 3-Phospho-D-glycerate. 3-Phospho-D-glycerate + NAD+ <=> 3-Phosphonooxypyruvate + NADH + H+ (R01513, EC 1.1.1.95). Catalysed by D-3-phosphoglycerate dehydrogenase / 2-oxoglutarate reductase: 137727939, 137739565, 137749422.
* O-Phospho-L-serine => L-Cysteine. O-Phospho-L-serine + Hydrogen sulfide <=> L-Cysteine + Orthophosphate (R07274, EC 2.5.1.47). Catalysed by cysteine synthase: 137722421, 137737118.
* (2R)-3-Sulfolactate <=> 3-Sulfopyruvate. (2R)-3-Sulfolactate + NAD+ <=> 3-Sulfopyruvate + NADH + H+ (R07136, EC 1.1.1.37). Catalysed by malate dehydrogenase: 137712724.

Modules complete in this genome:
* Cysteine biosynthesis, serine => cysteine (M00021)
* Ethylene biosynthesis, methionine => ethylene (M00368)
* Methionine salvage pathway (M00034)
